ICOS
Organism: Gallus gallus

Ligands in cell-cell communication lists:
1. ICOSLG: listed by ConnectomeDB2025; inferred from the human pair; PMID 10617205